Thiamine diphosphate biosynthesis in Pseudoduganella armeniaca

Class: Cofactor biosynthesis. Proteins placed by automatic annotation (unreviewed entries).

Sub-pathway: thiamine phosphate from 4-amino-2-methyl-5-diphosphomethylpyrimidine and 4-methyl-5-(2-phosphoethyl)-thiazole
Step 1 of 1: thiamine phosphate synthase (EC 2.5.1.3). Genes: thiE (C9I28_06670, A0A2R4C756)
  4-methyl-5-(2-phosphooxyethyl)-thiazole + 4-amino-2-methyl-5-(diphosphooxymethyl)pyrimidine + H(+) = thiamine phosphate + diphosphate [RHEA:22328]
  2-[(2R,5Z)-2-carboxy-4-methylthiazol-5(2H)-ylidene]ethyl phosphate + 4-amino-2-methyl-5-(diphosphooxymethyl)pyrimidine + 2 H(+) = thiamine phosphate + CO2 + diphosphate [RHEA:47844]
  2-(2-carboxy-4-methylthiazol-5-yl)ethyl phosphate + 4-amino-2-methyl-5-(diphosphooxymethyl)pyrimidine + 2 H(+) = thiamine phosphate + CO2 + diphosphate [RHEA:47848]

Sub-pathway: thiamine diphosphate from thiamine phosphate
Step 1 of 1: thiamine-phosphate kinase (EC 2.7.4.16). Genes: thiL (C9I28_04615, A0A2R4C690)
  thiamine phosphate + ATP = thiamine diphosphate + ADP [RHEA:15913]

Not placed at a step:
Member: phosphomethylpyrimidine synthase (EC 4.1.99.17). Genes: thiC (C9I28_06650, A0A2R4C758)
  5-amino-1-(5-phospho-beta-D-ribosyl)imidazole + S-adenosyl-L-methionine = 4-amino-2-methyl-5-(phosphooxymethyl)pyrimidine + CO + 5'-deoxyadenosine + formate + L-methionine + 3 H(+) [RHEA:24840]
Member: thiazole synthase (EC 2.8.1.10). Genes: thiG (C9I28_06660, A0A2R4C726)
  [ThiS sulfur-carrier protein]-C-terminal-Gly-aminoethanethioate + 2-iminoacetate + 1-deoxy-D-xylulose 5-phosphate = [ThiS sulfur-carrier protein]-C-terminal Gly-Gly + 2-[(2R,5Z)-2-carboxy-4-methylthiazol-5(2H)-ylidene]ethyl phosphate + 2 H2O + H(+) [RHEA:26297]
Other members. Genes: C9I28_05715 (A0A2R4C6P1), C9I28_06665 (A0A2R4C7B6)
